# C5-Branched dibasic acid metabolism - Pseudonocardia petroleophila
KEGG pathway ppel00660
Organism: Pseudonocardia petroleophila (Prokaryotes > Bacteria > Actinomycetota > Pseudonocardia)
Projected from a reference pathway through KEGG orthologs, so not all of it need apply to this organism.
Class: Metabolism > Carbohydrate metabolism

Isoleucine biosynthesis, pyruvate => 2-oxobutanoate (module M00535, partly present)
1) Pyruvate => (R)-2-Methylmalate. Reaction R07399. No gene is listed for this step.
2) (R)-2-Methylmalate <=> 2-Methylmaleate. (R)-2-Methylmalate <=> 2-Methylmaleate + H2O (R03896, EC 4.2.1.35). Catalysed by 3-isopropylmalate/(R)-2-methylmalate dehydratase large subunit: leuC (H6H00_14655); 3-isopropylmalate/(R)-2-methylmalate dehydratase small subunit: leuD (H6H00_14660).
3) 2-Methylmaleate <=> D-erythro-3-Methylmalate. 2-Methylmaleate + H2O <=> D-erythro-3-Methylmalate (R03898, EC 4.2.1.35). Catalysed by 3-isopropylmalate/(R)-2-methylmalate dehydratase large subunit: leuC; 3-isopropylmalate/(R)-2-methylmalate dehydratase small subunit: leuD.
4) D-erythro-3-Methylmalate <=> 2-Oxobutanoate. 2-Oxobutanoate + CO2 + NADH + H+ <=> D-erythro-3-Methylmalate + NAD+ (R00994, EC 1.1.1.85). Catalysed by 3-isopropylmalate dehydrogenase: H6H00_14595.

Further reactions
Pyruvate => (S)-2-Acetolactate. (S)-2-Acetolactate + CO2 <=> 2 Pyruvate (R00226, EC 2.2.1.6). Catalysed by acetolactate synthase I/II/III large subunit: H6H00_30000, H6H00_14555, H6H00_24055; acetolactate synthase I/III small subunit: ilvN (H6H00_14560).
Itaconate <=> Itaconyl-CoA. ATP + Itaconate + CoA <=> ADP + Orthophosphate + Itaconyl-CoA (R02404, EC 6.2.1.5). Catalysed by succinyl-CoA synthetase alpha subunit: sucD (H6H00_12610); succinyl-CoA synthetase beta subunit: sucC (H6H00_12605).
Itaconyl-CoA <=> Itaconate. Succinyl-CoA + Itaconate <=> Succinate + Itaconyl-CoA (R02407, EC 2.8.3.-). Catalysed by itaconate CoA-transferase: H6H00_21750, H6H00_29465.
(3S)-Citramalyl-CoA <=> Itaconyl-CoA. (3S)-Citramalyl-CoA <=> Itaconyl-CoA + H2O (R02491, EC 4.2.1.56). Catalysed by itaconyl-CoA hydratase: H6H00_21480.
(S)-2-Methylmalate <=> (3S)-Citramalyl-CoA. Succinyl-CoA + (S)-2-Methylmalate <=> Succinate + (3S)-Citramalyl-CoA (R03154, EC 2.8.3.22). Catalysed by itaconate CoA-transferase: H6H00_21750, H6H00_29465.
